Organism: Alistipes indistinctus YIT 12060. Proteins placed by automatic annotation (unreviewed entries).

Sub-pathway: chorismate from D-erythrose 4-phosphate and phosphoenolpyruvate
Step 3 of 7: 3-dehydroquinate dehydratase (EC 4.2.1.10). Genes: aroQ (HMPREF9450_01869, G5HB54)
  3-dehydroquinate = 3-dehydroshikimate + H2O [RHEA:21096]
Step 5 of 7: shikimate kinase (EC 2.7.1.71). Genes: aroK (HMPREF9450_01190, G5H8D0)
  shikimate + ATP = 3-phosphoshikimate + ADP + H(+) [RHEA:13121]
Step 6 of 7: 3-phosphoshikimate 1-carboxyvinyltransferase (EC 2.5.1.19). Genes: aroA (HMPREF9450_01594, G5HAC9)
  3-phosphoshikimate + phosphoenolpyruvate = 5-O-(1-carboxyvinyl)-3-phosphoshikimate + phosphate [RHEA:21256]
Step 7 of 7: chorismate synthase (EC 4.2.3.5). Genes: aroC (HMPREF9450_01593, G5HAC8)
  5-O-(1-carboxyvinyl)-3-phosphoshikimate = chorismate + phosphate [RHEA:21020]

Pathway: chorismate biosynthesis (metabolic intermediate biosynthesis) in Alistipes indistinctus YIT 12060.
